Organism: Cicer arietinum
Source: PlantRegMap
Method: promoter motif matches that lie in conserved elements or pass the FunTFBS conservation filter

Targets with a functional binding site (FunTFBS) (340):
LOC101488290 LOC101488322 LOC101488468 LOC101488615 LOC101488645 LOC101488763 LOC101488907 LOC101489108 LOC101489219 LOC101489252 LOC101489256 LOC101489310 LOC101489457 LOC101489558 LOC101489598 LOC101489628 LOC101489635 LOC101489756 LOC101489970 LOC101490021 LOC101490039 LOC101490102 LOC101490202 LOC101490237 LOC101490448
LOC101490466 LOC101490528 LOC101490557 LOC101490631 LOC101490679 LOC101490927 LOC101491084 LOC101491105 LOC101491332 LOC101491375 LOC101491379 LOC101491401 LOC101491642 LOC101491702 LOC101491747 LOC101491891 LOC101492023 LOC101492036 LOC101492136 LOC101492180 LOC101492368 LOC101492464 LOC101492466 LOC101492532 LOC101492556
LOC101492598 LOC101492626 LOC101492630 LOC101492669 LOC101492730 LOC101492734 LOC101492738 LOC101493065 LOC101493183 LOC101493191 LOC101493317 LOC101493318 LOC101493343 LOC101493406 LOC101493498 LOC101493577 LOC101493591 LOC101493612 LOC101493750 LOC101493796 LOC101493913 LOC101494070 LOC101494219 LOC101494338 LOC101494426
LOC101494483 LOC101494492 LOC101494546 LOC101494664 LOC101494666 LOC101494725 LOC101494731 LOC101494733 LOC101494780 LOC101494783 LOC101494867 LOC101495085 LOC101495200 LOC101495307 LOC101495370 LOC101495406 LOC101495436 LOC101495459 LOC101495623 LOC101495649 LOC101495745 LOC101495790 LOC101495842 LOC101495854 LOC101495871
LOC101495963 LOC101496031 LOC101496094 LOC101496126 LOC101496441 LOC101496468 LOC101496652 LOC101496696 LOC101496766 LOC101496857 LOC101497006 LOC101497057 LOC101497219 LOC101497244 LOC101497466 LOC101497563 LOC101497611 LOC101497630 LOC101497757 LOC101497830 LOC101497877 LOC101498002 LOC101498109 LOC101498265 LOC101498278
LOC101498602 LOC101498738 LOC101498856 LOC101499081 LOC101499142 LOC101499200 LOC101499289 LOC101499385 LOC101499404 LOC101499469 LOC101499661 LOC101499930 LOC101500014 LOC101500091 LOC101500172 LOC101500195 LOC101500492 LOC101500775 LOC101501071 LOC101501134 LOC101501546 LOC101501629 LOC101501663 LOC101501795 LOC101501891
LOC101502088 LOC101502152 LOC101502174 LOC101502203 LOC101502359 LOC101502477 LOC101502492 LOC101502567 LOC101502599 LOC101502667 LOC101502694 LOC101502712 LOC101502788 LOC101502873 LOC101502881 LOC101502911 LOC101503015 LOC101503135 LOC101503178 LOC101503316 LOC101503380 LOC101503460 LOC101503465 LOC101503637 LOC101503647
LOC101503781 LOC101503883 LOC101503884 LOC101503920 LOC101504198 LOC101504317 LOC101504405 LOC101504443 LOC101504455 LOC101504650 LOC101504815 LOC101504950 LOC101504960 LOC101504978 LOC101505006 LOC101505058 LOC101505087 LOC101505148 LOC101505217 LOC101505288 LOC101505305 LOC101505403 LOC101505449 LOC101505614 LOC101505665
LOC101505949 LOC101506103 LOC101506142 LOC101506226 LOC101506528 LOC101506560 LOC101506684 LOC101506856 LOC101506912 LOC101507023 LOC101507029 LOC101507082 LOC101507093 LOC101507192 LOC101507209 LOC101507215 LOC101507594 LOC101507656 LOC101507684 LOC101507844 LOC101508271 LOC101508297 LOC101508342 LOC101508428 LOC101508455
LOC101508616 LOC101508727 LOC101508735 LOC101509061 LOC101509066 LOC101509097 LOC101509338 LOC101509358 LOC101509474 LOC101509510 LOC101509570 LOC101509587 LOC101509614 LOC101509615 LOC101509751 LOC101509755 LOC101509771 LOC101509790 LOC101509833 LOC101509839 LOC101509943 LOC101510059 LOC101510121 LOC101510158 LOC101510430
LOC101510433 LOC101510468 LOC101510549 LOC101510606 LOC101510630 LOC101510727 LOC101510875 LOC101510986 LOC101510997 LOC101511051 LOC101511216 LOC101511239 LOC101511242 LOC101511245 LOC101511272 LOC101511443 LOC101511587 LOC101511727 LOC101511734 LOC101511772 LOC101511847 LOC101511857 LOC101512075 LOC101512101 LOC101512126
LOC101512143 LOC101512154 LOC101512158 LOC101512198 LOC101512293 LOC101512339 LOC101512367 LOC101512552 LOC101512617 LOC101512669 LOC101512847 LOC101512911 LOC101513121 LOC101513145 LOC101513189 LOC101513223 LOC101513346 LOC101513586 LOC101513716 LOC101513741 LOC101513895 LOC101513918 LOC101513941 LOC101513952 LOC101514288
LOC101514311 LOC101514376 LOC101514451 LOC101514515 LOC101514575 LOC101514750 LOC101514889 LOC101515147 LOC101515255 LOC101515381 LOC101515459 LOC101515573 LOC101515599 LOC101515725 LOC101515729 LOC105851305 LOC105851474 LOC105851523 LOC105851696 LOC105851920 LOC105851997 LOC105852010 LOC105852066 LOC105852161 LOC105852231
LOC105852413 LOC105852514 LOC105852739 LOC105852752 LOC105852954 LOC105852961 LOC105853059 LOC105853086 LOC105853090 TRNAA-UGC TRNAD-GUC TRNAE-CUC TRNAI-UAU TRNAL-AAG TRNAM-CAU

Targets with a motif in a conserved element (1072):
accD, atpA, atpE, CDPK1, CiarC_r002, CiarC_r003, CiarC_r004, LOC101488218, LOC101488244, LOC101488266, LOC101488284, LOC101488286, LOC101488321, LOC101488334, LOC101488363, LOC101488390, LOC101488393, LOC101488533, LOC101488637, LOC101488659, LOC101488748, LOC101488771, LOC101488792, LOC101488802, LOC101488929,
LOC101488953, LOC101488989, LOC101489024, LOC101489047, LOC101489135, LOC101489173, LOC101489199, LOC101489214, LOC101489228, LOC101489254, LOC101489265, LOC101489308, LOC101489351, LOC101489367, LOC101489441, LOC101489443, LOC101489512, LOC101489539, LOC101489543, LOC101489564, LOC101489568, LOC101489653, LOC101489699, LOC101489728, LOC101489738,
LOC101489765, LOC101489771, LOC101489781, LOC101489799, LOC101489823, LOC101489891, LOC101489893, LOC101489911, LOC101490004, LOC101490067, LOC101490103, LOC101490141, LOC101490144, LOC101490171, LOC101490183, LOC101490189, LOC101490200, LOC101490311, LOC101490377, LOC101490399, LOC101490402, LOC101490409, LOC101490427, LOC101490451, LOC101490463,
LOC101490484, LOC101490498, LOC101490504, LOC101490527, LOC101490589, LOC101490614, LOC101490634, LOC101490636, LOC101490681, LOC101490754, LOC101490765, LOC101490770, LOC101490789, LOC101490819, LOC101490835, LOC101490855, LOC101490882, LOC101490887, LOC101490893, LOC101490905, LOC101490933, LOC101490941, LOC101490948, LOC101491023, LOC101491103,
LOC101491149, LOC101491158, LOC101491244, LOC101491262, LOC101491278, LOC101491279, LOC101491309, LOC101491318, LOC101491361, LOC101491364, LOC101491370, LOC101491372, LOC101491383, LOC101491413, LOC101491416, LOC101491434, LOC101491441, LOC101491556, LOC101491599, LOC101491600, LOC101491655, LOC101491691, LOC101491712, LOC101491801, LOC101491808,
LOC101491810, LOC101491818, LOC101491928, LOC101491958, LOC101491970, LOC101491979, LOC101492033, LOC101492065, LOC101492078, LOC101492105, LOC101492109, LOC101492112, LOC101492181, LOC101492182, LOC101492342, LOC101492356, LOC101492401, LOC101492495, LOC101492520, LOC101492564, LOC101492573, LOC101492621, LOC101492638, LOC101492641, LOC101492649,
LOC101492665, LOC101492687, LOC101492819, LOC101492822, LOC101492836, LOC101492847, LOC101492880, LOC101492885, LOC101492891, LOC101492905, LOC101492918, LOC101492924, LOC101492970, LOC101492979, LOC101492981, LOC101493056, LOC101493112, LOC101493129, LOC101493167, LOC101493188, LOC101493218, LOC101493225, LOC101493232, LOC101493315, LOC101493356,
LOC101493373, LOC101493429, LOC101493430, LOC101493494, LOC101493551, LOC101493587, LOC101493626, LOC101493733, LOC101493771, LOC101493840, LOC101493880, LOC101493888, LOC101493906, LOC101493917, LOC101493992, LOC101494002, LOC101494047, LOC101494063, LOC101494117, LOC101494177, LOC101494201, LOC101494254, LOC101494255, LOC101494271, LOC101494313,
LOC101494359, LOC101494372, LOC101494429, LOC101494582, LOC101494586, LOC101494589, LOC101494591, LOC101494632, LOC101494646, LOC101494724, LOC101494761, LOC101494768, LOC101494794, LOC101494802, LOC101494824, LOC101494835, LOC101494837, LOC101494848, LOC101494856, LOC101494864, LOC101494880, LOC101494922, LOC101494932, LOC101494950, LOC101494956,
LOC101495046, LOC101495055, LOC101495111, LOC101495117, LOC101495135, LOC101495136, LOC101495160, LOC101495174, LOC101495208, LOC101495212, LOC101495284, LOC101495301, LOC101495322, LOC101495339, LOC101495359, LOC101495364, LOC101495381, LOC101495396, LOC101495397, LOC101495407, LOC101495484, LOC101495499, LOC101495522, LOC101495587, LOC101495607,
LOC101495613, LOC101495620, LOC101495639, LOC101495826, LOC101495836, LOC101495840, LOC101495845, LOC101495870, LOC101495932, LOC101495943, LOC101495964, LOC101495989, LOC101496011, LOC101496022, LOC101496036, LOC101496090, LOC101496153, LOC101496166, LOC101496193, LOC101496235, LOC101496236, LOC101496271, LOC101496349, LOC101496372, LOC101496423,
LOC101496426, LOC101496446, LOC101496450, LOC101496485, LOC101496497, LOC101496553, LOC101496589, LOC101496590, LOC101496631, LOC101496637, LOC101496648, LOC101496665, LOC101496689, LOC101496706, LOC101496754, LOC101496797, LOC101496815, LOC101496849, LOC101496856, LOC101496892, LOC101496931, LOC101496973, LOC101496982, LOC101496984, LOC101497019,
LOC101497074, LOC101497080, LOC101497136, LOC101497137, LOC101497141, LOC101497161, LOC101497204, LOC101497215, LOC101497220, LOC101497289, LOC101497315, LOC101497334, LOC101497346, LOC101497365, LOC101497372, LOC101497419, LOC101497422, LOC101497427, LOC101497471, LOC101497487, LOC101497500, LOC101497514, LOC101497520, LOC101497628, LOC101497638,
LOC101497640, LOC101497651, LOC101497655, LOC101497660, LOC101497739, LOC101497765, LOC101497795, LOC101497807, LOC101497808, LOC101497834, LOC101497880, LOC101497960, LOC101497971, LOC101498018, LOC101498020, LOC101498044, LOC101498051, LOC101498057, LOC101498138, LOC101498187, LOC101498188, LOC101498206, LOC101498228, LOC101498267, LOC101498288,
LOC101498299, LOC101498357, LOC101498379, LOC101498397, LOC101498420, LOC101498430, LOC101498458, LOC101498490, LOC101498512, LOC101498552, LOC101498579, LOC101498615, LOC101498624, LOC101498648, LOC101498677, LOC101498687, LOC101498700, LOC101498718, LOC101498720, LOC101498768, LOC101498831, LOC101498873, LOC101498988, LOC101499002, LOC101499053,
LOC101499058, LOC101499079, LOC101499107, LOC101499124, LOC101499173, LOC101499185, LOC101499214, LOC101499222, LOC101499228, LOC101499262, LOC101499275, LOC101499297, LOC101499306, LOC101499310, LOC101499369, LOC101499400, LOC101499435, LOC101499459, LOC101499477, LOC101499495, LOC101499589, LOC101499672, LOC101499709, LOC101499746, LOC101499776,
LOC101499782, LOC101499790, LOC101499827, LOC101499843, LOC101499852, LOC101499854, LOC101499859, LOC101499883, LOC101499947, LOC101499961, LOC101500008, LOC101500047, LOC101500145, LOC101500202, LOC101500212, LOC101500215, LOC101500220, LOC101500240, LOC101500284, LOC101500285, LOC101500289, LOC101500321, LOC101500328, LOC101500368, LOC101500372,
LOC101500379, LOC101500389, LOC101500404, LOC101500442, LOC101500449, LOC101500454, LOC101500455, LOC101500486, LOC101500495, LOC101500510, LOC101500535, LOC101500556, LOC101500564, LOC101500570, LOC101500579, LOC101500593, LOC101500594, LOC101500599, LOC101500609, LOC101500611, LOC101500683, LOC101500728, LOC101500738, LOC101500743, LOC101500745,
LOC101500760, LOC101500763, LOC101500822, LOC101500829, LOC101500869, LOC101500896, LOC101500925, LOC101500930, LOC101500954, LOC101500962, LOC101501011, LOC101501056, LOC101501088, LOC101501097, LOC101501100, LOC101501101, LOC101501114, LOC101501132, LOC101501148, LOC101501176, LOC101501247, LOC101501290, LOC101501301, LOC101501302, LOC101501334,
LOC101501398, LOC101501435, LOC101501493, LOC101501510, LOC101501532, LOC101501557, LOC101501561, LOC101501583, LOC101501622, LOC101501639, LOC101501668, LOC101501686, LOC101501715, LOC101501741, LOC101501834, LOC101501855, LOC101501864, LOC101501911, LOC101501914, LOC101501950, LOC101501954, LOC101501969, LOC101501982, LOC101502026, LOC101502040,
LOC101502059, LOC101502096, LOC101502133, LOC101502150, LOC101502158, LOC101502293, LOC101502305, LOC101502312, LOC101502334, LOC101502337, LOC101502354, LOC101502392, LOC101502397, LOC101502450, LOC101502453, LOC101502457, LOC101502467, LOC101502469, LOC101502503, LOC101502509, LOC101502512, LOC101502519, LOC101502541, LOC101502544, LOC101502578,
LOC101502596, LOC101502636, LOC101502637, LOC101502640, LOC101502644, LOC101502651, LOC101502662, LOC101502682, LOC101502691, LOC101502778, LOC101502781, LOC101502799, LOC101502835, LOC101502852, LOC101502936, LOC101502959, LOC101502988, LOC101502993, LOC101502999, LOC101503003, LOC101503030, LOC101503102, LOC101503158, LOC101503179, LOC101503180,
LOC101503190, LOC101503203, LOC101503248, LOC101503257, LOC101503337, LOC101503381, LOC101503412, LOC101503414, LOC101503477, LOC101503483, LOC101503487, LOC101503493, LOC101503520, LOC101503528, LOC101503539, LOC101503561, LOC101503580, LOC101503595, LOC101503608, LOC101503626, LOC101503677, LOC101503682, LOC101503687, LOC101503715, LOC101503730,
LOC101503743, LOC101503745, LOC101503772, LOC101503778, LOC101503791, LOC101503823, LOC101503865, LOC101503890, LOC101503896, LOC101503928, LOC101503929, LOC101503956, LOC101504076, LOC101504089, LOC101504139, LOC101504165, LOC101504208, LOC101504335, LOC101504344, LOC101504380, LOC101504384, LOC101504385, LOC101504390, LOC101504430, LOC101504446,
LOC101504522, LOC101504524, LOC101504526, LOC101504567, LOC101504577, LOC101504609, LOC101504630, LOC101504635, LOC101504642, LOC101504667, LOC101504689, LOC101504716, LOC101504723, LOC101504730, LOC101504749, LOC101504778, LOC101504832, LOC101504895, LOC101504901, LOC101504910, LOC101504956, LOC101504977, LOC101504996, LOC101505037, LOC101505043,
LOC101505055, LOC101505154, LOC101505200, LOC101505220, LOC101505230, LOC101505234, LOC101505243, LOC101505248, LOC101505263, LOC101505290, LOC101505318, LOC101505351, LOC101505359, LOC101505382, LOC101505432, LOC101505445, LOC101505473, LOC101505506, LOC101505557, LOC101505569, LOC101505599, LOC101505628, LOC101505640, LOC101505699, LOC101505703,
LOC101505774, LOC101505788, LOC101505817, LOC101505839, LOC101505857, LOC101505866, LOC101505911, LOC101505924, LOC101505929, LOC101506046, LOC101506058, LOC101506059, LOC101506140, LOC101506168, LOC101506191, LOC101506198, LOC101506215, LOC101506247, LOC101506248, LOC101506279, LOC101506286, LOC101506332, LOC101506350, LOC101506418, LOC101506433,
LOC101506546, LOC101506575, LOC101506597, LOC101506615, LOC101506627, LOC101506694, LOC101506718, LOC101506743, LOC101506785, LOC101506805, LOC101506863, LOC101506872, LOC101506882, LOC101506902, LOC101506946, LOC101506959, LOC101506999, LOC101507044, LOC101507073, LOC101507076, LOC101507104, LOC101507107, LOC101507112, LOC101507158, LOC101507190,
LOC101507281, LOC101507317, LOC101507410, LOC101507433, LOC101507470, LOC101507474, LOC101507659, LOC101507671, LOC101507739, LOC101507755, LOC101507780, LOC101507795, LOC101507809, LOC101507838, LOC101507867, LOC101507885, LOC101507887, LOC101507891, LOC101507941, LOC101507976, LOC101507989, LOC101508020, LOC101508027, LOC101508071, LOC101508073,
LOC101508090, LOC101508107, LOC101508109, LOC101508147, LOC101508155, LOC101508159, LOC101508161, LOC101508199, LOC101508221, LOC101508249, LOC101508254, LOC101508282, LOC101508307, LOC101508335, LOC101508350, LOC101508403, LOC101508408, LOC101508422, LOC101508426, LOC101508434, LOC101508472, LOC101508489, LOC101508510, LOC101508550, LOC101508620,
LOC101508644, LOC101508647, LOC101508665, LOC101508669, LOC101508708, LOC101508712, LOC101508742, LOC101508749, LOC101508751, LOC101508767, LOC101508791, LOC101508813, LOC101508823, LOC101508861, LOC101508882, LOC101508917, LOC101508939, LOC101509088, LOC101509108, LOC101509129, LOC101509249, LOC101509273, LOC101509280, LOC101509317, LOC101509329,
LOC101509351, LOC101509365, LOC101509407, LOC101509444, LOC101509460, LOC101509534, LOC101509549, LOC101509572, LOC101509580, LOC101509583, LOC101509590, LOC101509628, LOC101509654, LOC101509677, LOC101509711, LOC101509836, LOC101509867, LOC101509897, LOC101509951, LOC101510008, LOC101510018, LOC101510060, LOC101510071, LOC101510114, LOC101510118,
LOC101510144, LOC101510153, LOC101510188, LOC101510189, LOC101510284, LOC101510287, LOC101510386, LOC101510414, LOC101510439, LOC101510453, LOC101510477, LOC101510506, LOC101510551, LOC101510592, LOC101510614, LOC101510679, LOC101510680, LOC101510700, LOC101510724, LOC101510814, LOC101510815, LOC101510818, LOC101510879, LOC101510941, LOC101510952,
LOC101510984, LOC101510991, LOC101511009, LOC101511029, LOC101511071, LOC101511162, LOC101511203, LOC101511210, LOC101511267, LOC101511342, LOC101511383, LOC101511451, LOC101511453, LOC101511490, LOC101511507, LOC101511597, LOC101511659, LOC101511665, LOC101511689, LOC101511706, LOC101511728, LOC101511757, LOC101511808, LOC101511833, LOC101511840,
LOC101511896, LOC101511925, LOC101511934, LOC101511952, LOC101511954, LOC101511968, LOC101512052, LOC101512092, LOC101512114, LOC101512115, LOC101512129, LOC101512134, LOC101512152, LOC101512171, LOC101512178, LOC101512189, LOC101512217, LOC101512248, LOC101512263, LOC101512304, LOC101512379, LOC101512398, LOC101512409, LOC101512450, LOC101512452,
LOC101512465, LOC101512468, LOC101512478, LOC101512621, LOC101512661, LOC101512685, LOC101512755, LOC101512780, LOC101512808, LOC101512809, LOC101512819, LOC101512832, LOC101512833, LOC101512841, LOC101512864, LOC101512873, LOC101512874, LOC101512902, LOC101512913, LOC101512925, LOC101512937, LOC101512940, LOC101512978, LOC101512991, LOC101513023,
LOC101513061, LOC101513137, LOC101513140, LOC101513160, LOC101513180, LOC101513186, LOC101513217, LOC101513226, LOC101513313, LOC101513444, LOC101513524, LOC101513549, LOC101513575, LOC101513576, LOC101513610, LOC101513647, LOC101513662, LOC101513665, LOC101513735, LOC101513827, LOC101513837, LOC101513847, LOC101513884, LOC101513892, LOC101513994,
LOC101514050, LOC101514062, LOC101514205, LOC101514246, LOC101514248, LOC101514274, LOC101514286, LOC101514298, LOC101514354, LOC101514412, LOC101514438, LOC101514470, LOC101514475, LOC101514480, LOC101514488, LOC101514536, LOC101514557, LOC101514596, LOC101514600, LOC101514646, LOC101514664, LOC101514667, LOC101514669, LOC101514677, LOC101514678,
LOC101514698, LOC101514722, LOC101514775, LOC101514782, LOC101514814, LOC101514824, LOC101514854, LOC101514900, LOC101514907, LOC101514911, LOC101514922, LOC101514987, LOC101514998, LOC101515007, LOC101515080, LOC101515109, LOC101515116, LOC101515213, LOC101515361, LOC101515365, LOC101515375, LOC101515396, LOC101515415, LOC101515467, LOC101515469,
LOC101515478, LOC101515577, LOC101515612, LOC101515626, LOC101515641, LOC101515684, LOC101515715, LOC101515739, LOC105851056, LOC105851077, LOC105851079, LOC105851092, LOC105851110, LOC105851161, LOC105851186, LOC105851218, LOC105851229, LOC105851339, LOC105851520, LOC105851522, LOC105851632, LOC105851647, LOC105851708, LOC105851839, LOC105851863,
LOC105851866, LOC105851902, LOC105852014, LOC105852074, LOC105852085, LOC105852193, LOC105852202, LOC105852280, LOC105852294, LOC105852296, LOC105852305, LOC105852318, LOC105852444, LOC105852454, LOC105852466, LOC105852473, LOC105852478, LOC105852506, LOC105852571, LOC105852666, LOC105852676, LOC105852699, LOC105852730, LOC105852734, LOC105852788,
LOC105852795, LOC105852821, LOC105852837, LOC105852838, LOC105852839, LOC105852854, LOC105852955, LOC105852982, LOC105852994, LOC105853009, LOC105853049, LOC105853117, MPK1, psaA, psbM, rpoC1, rps14, RS3A, trnA-UGC, TRNAC-GCA, TRNAE-UUC, TRNAF-GAA, TRNAH-GUG, TRNAL-UAA, TRNAN-GUU,
TRNAP-CGG, TRNAP-UGG, TRNAQ-UUG, TRNAR-ACG, TRNAR-CCG, TRNAS-AGA, TRNAS-CGA, TRNAS-GGA, TRNAS-UGA, TRNAV-AAC, TRNAV-GAC, TRNAW-CCA, TRNAY-GUA, trnD-GUC, trnF-GAA, trnfM-CAU, trnI-GAU, trnN-GUU, trnR-ACG, trnS-GGA, trnV-GAC, ycf3

Regulon: LOC101490927 targets
Product: homeotic protein knotted-1
